Galactose metabolism in Drosophila mojavensis
Subsystem of Path2Models BMID000000141575, a genome-scale metabolic model of Drosophila mojavensis. It holds 24 reactions and 28 genes.
The model assigns no subsystems; reactions are grouped by the KEGG pathway of their KEGG reaction, so a group may be only a fragment of its pathway. Arrows are two-way because the pipeline did not curate directions.

- alpha-D-glucose 6-phosphate(2-) <-> alpha-D-glucose 1-phosphate(2-) in the intracellular. alpha-D-Glucose 1-phosphate 1,6-phosphomutase (EC 5.4.2.10, 5.4.2.2, 5.4.2.5, 5.4.2.6, 5.4.2.8), encoded by Pgm1 or Pgm2a or LOC6580744.
- H(+) + diphosphate(3-) + UDP-D-glucose(2-) <-> H(+) + UTP (3-) + alpha-D-glucose 1-phosphate(2-) in the intracellular. UTP:alpha-D-glucose-1-phosphate uridylyltransferase (EC 2.7.7.9), encoded by UGP.
- alpha-D-galactose 1-phosphate(2-) + UDP-D-glucose(2-) <-> alpha-D-glucose 1-phosphate(2-) + UDP-alpha-D-galactose in the intracellular. UDP-glucose:alpha-D-galactose-1-phosphate uridylyltransferase (EC 2.7.7.12), encoded by Galt.
- UDP-D-glucose(2-) <-> UDP-alpha-D-galactose in the intracellular. UDP-glucose 4-epimerase (EC 5.1.3.2), encoded by Gale.
- H(+) + diphosphate(3-) + UDP-alpha-D-galactose <-> H(+) + UTP (3-) + alpha-D-galactose 1-phosphate(2-) in the intracellular. UTP:alpha-D-galactose-1-phosphate uridylyltransferase (EC 2.7.7.10), encoded by Galt.
- H(+) + alpha-D-galactose 1-phosphate(2-) + ADP <-> ATP + D-galactopyranose in the intracellular. ATP:D-galactose 1-phosphotransferase (EC 2.7.1.6), encoded by Galk.
- raffinose + D-galactopyranose <-> stachyose + H2O in the intracellular. R03634 (EC 3.2.1.22), encoded by LOC6578506.
- melibiose + D-galactopyranose <-> manninotriose + H2O in the intracellular. R05549 (EC 3.2.1.22), encoded by LOC6578506.
- H2O + raffinose <-> sucrose + D-galactopyranose in the intracellular. Raffinose galactohydrolase (EC 3.2.1.22), encoded by LOC6578506.
- H(+) + NADH(2-) + D-galactopyranose <-> galactitol + NAD(+) in the intracellular. galactitol:NAD+ 1-oxidoreductase (EC 1.1.1.21), encoded by LOC6583162 or Akr1B or LOC6581403 or LOC6579101.
- H(+) + NADPH + D-galactopyranose <-> galactitol + NADP(+) in the intracellular. galactitol:NADP+ 1-oxidoreductase (EC 1.1.1.21), encoded by LOC6583162 or Akr1B or LOC6581403 or LOC6579101.
- H2O + 3-beta-D-galactosyl-sn-glycerol <-> alditol + D-galactopyranose in the intracellular. Galactosylglycerol galactohydrolase (EC 3.2.1.22), encoded by LOC6578506.
- H2O + Epimelibiose <-> D-mannopyranose + D-galactopyranose in the intracellular. Epimelibiose galactohydrolase (EC 3.2.1.22), encoded by LOC6578506.
- H2O + 1-O-β-D-glucopyranosyl-D-mannitol <-> D-glucitol + D-galactopyranose in the intracellular. Melibiitol galactohydrolase (EC 3.2.1.22), encoded by LOC6578506.
- H2O + alpha-D-galactosyl-(1->3)-1D-myo-inositol <-> myo-inositol + D-galactopyranose in the intracellular. 3-O-alpha-D-Galactosyl-1D-myo-inositol galactohydrolase (EC 3.2.1.22), encoded by LOC6578506.
- H2O + lactose <-> D-galactopyranose + alpha-D-glucose in the intracellular. Lactose galactohydrolase (EC 3.2.1.108, 3.2.1.23), encoded by LOC6576733 or LOC6572488.
- H(+) + alpha-D-glucose 6-phosphate(2-) + ADP <-> ATP + alpha-D-glucose in the intracellular. ATP:alpha-D-glucose 6-phosphotransferase (EC 2.7.1.1, 2.7.1.2), encoded by Hex-A or LOC6578546 or LOC6574197 or LOC6574195 or LOC6583248.
- H2O + alpha-D-glucose 6-phosphate(2-) <-> phosphate + alpha-D-glucose in the intracellular. alpha-D-Glucose 6-phosphate phosphohydrolase (EC 3.1.3.9), encoded by LOC6583248 or Hex-A or LOC6578546 or LOC6574197 or LOC6574195.
- melibiose + H2O <-> D-glucopyranose + D-galactopyranose in the intracellular. melibiose galactohydrolase (EC 3.2.1.20, 3.2.1.22), encoded by LOC6578506.
- sucrose + H2O <-> beta-D-fructofuranose + D-glucopyranose in the intracellular. sucrose glucohydrolase (EC 3.2.1.10, 3.2.1.20, 3.2.1.26, 3.2.1.48), encoded by LOC6580342 or LOC6580340 or LOC6580338 or LOC6580337 or LOC6580341 or LOC6580344 or LOC6577037 or LOC6577036.
- 2 H(+) + D-tagatose 1,6-bisphosphate + UDP <-> UTP (3-) + D-tagatofuranose 6-phosphate(2-) in the intracellular. UTP:D-Tagatose 6-phosphate 1-phosphotransferase (EC 2.7.1.11), encoded by Pfk.
- H(+) + D-tagatose 1,6-bisphosphate + ADP <-> ATP + D-tagatofuranose 6-phosphate(2-) in the intracellular. ATP:D-tagatose-6-phosphate 1-phosphotransferase (EC 2.7.1.11, 2.7.1.144, 2.7.1.145, 2.7.1.56), encoded by Pfk.
- 2 H(+) + D-tagatose 1,6-bisphosphate + CDP <-> CTP(3-) + D-tagatofuranose 6-phosphate(2-) in the intracellular. CTP:D-Tagatose 6-phosphate 1-phosphotransferase (EC 2.7.1.11), encoded by Pfk.
- 2 H(+) + D-tagatose 1,6-bisphosphate + IDP <-> ITP(3-) + D-tagatofuranose 6-phosphate(2-) in the intracellular. ITP:D-Tagatose 6-phosphate 1-phosphotransferase (EC 2.7.1.11), encoded by Pfk.